# Terpenoid backbone biosynthesis - Roseivirga spongicola
KEGG pathway rsr00900
Organism: Roseivirga spongicola (Prokaryotes > Bacteria > Bacteroidota > Roseivirga)
Projected from a reference pathway through KEGG orthologs, so not all of it need apply to this organism.
Class: Metabolism > Metabolism of terpenoids and polyketides

Terpenoids, also known as isoprenoids, are a large class of natural products consisting of isoprene (C5) units. There are two biosynthetic pathways, the mevalonate pathway and the non-mevalonate pathway or the MEP/DOXP pathway, for the terpenoid building blocks: isopentenyl diphosphate (IPP) and dimethylallyl diphosphate (DMAPP). The action of prenyltransferases then generates higher-order building blocks: geranyl diphosphate (GPP), farsenyl diphosphate (FPP), and geranylgeranyl diphosphate (GGPP), which are the precursors of monoterpenoids (C10), sesquiterpenoids (C15), and diterpenoids (C20), respectively. Condensation of these building blocks gives rise to the precursors of sterols (C30) and carotenoids (C40). The MEP/DOXP pathway is absent in higher animals and fungi, but in green plants the MEP/DOXP and mevalonate pathways co-exist in separate cellular compartments. The MEP/DOXP pathway, operating in the plastids, is responsible for the formation of essential oil monoterpenes and linalyl acetate, some sesquiterpenes, diterpenes, and carotenoids and phytol. The mevalonate pathway, operating in the cytosol, gives rise to triterpenes, sterols, and most sesquiterpenes.

## C5 isoprenoid biosynthesis, non-mevalonate pathway (module M00096, partly present)
(1) D-Glyceraldehyde 3-phosphate + Pyruvate <=> 1-Deoxy-D-xylulose 5-phosphate. Pyruvate + D-Glyceraldehyde 3-phosphate <=> 1-Deoxy-D-xylulose 5-phosphate + CO2 (R05636, EC 2.2.1.7). Catalysed by 1-deoxy-D-xylulose-5-phosphate synthase: dxs (T7867_03110).
(2) 1-Deoxy-D-xylulose 5-phosphate => 2-C-Methyl-D-erythritol 4-phosphate. 2-C-Methyl-D-erythritol 4-phosphate + NADP+ <=> 1-Deoxy-D-xylulose 5-phosphate + NADPH + H+ (R05688, EC 1.1.1.267). Catalysed by 1-deoxy-D-xylulose-5-phosphate reductoisomerase: T7867_08160.
(3) 2-C-Methyl-D-erythritol 4-phosphate => 4-(Cytidine 5'-diphospho)-2-C-methyl-D-erythritol. 2-C-Methyl-D-erythritol 4-phosphate + CTP <=> 4-(Cytidine 5'-diphospho)-2-C-methyl-D-erythritol + Diphosphate (R05633, EC 2.7.7.60). Catalysed by 2-C-methyl-D-erythritol 4-phosphate cytidylyltransferase: T7867_02010.
(4) 4-(Cytidine 5'-diphospho)-2-C-methyl-D-erythritol => 2-Phospho-4-(cytidine 5'-diphospho)-2-C-methyl-D-erythritol. 4-(Cytidine 5'-diphospho)-2-C-methyl-D-erythritol + ATP <=> 2-Phospho-4-(cytidine 5'-diphospho)-2-C-methyl-D-erythritol + ADP (R05634, EC 2.7.1.148). Catalysed by 4-diphosphocytidyl-2-C-methyl-D-erythritol kinase: ispE (T7867_16825).
(5) 2-Phospho-4-(cytidine 5'-diphospho)-2-C-methyl-D-erythritol => 2-C-Methyl-D-erythritol 2,4-cyclodiphosphate. 2-Phospho-4-(cytidine 5'-diphospho)-2-C-methyl-D-erythritol <=> 2-C-Methyl-D-erythritol 2,4-cyclodiphosphate + CMP (R05637, EC 4.6.1.12). Catalysed by 2-C-methyl-D-erythritol 2,4-cyclodiphosphate synthase: ispF (T7867_08780).
(6) 2-C-Methyl-D-erythritol 2,4-cyclodiphosphate => 1-Hydroxy-2-methyl-2-butenyl 4-diphosphate. 2-C-Methyl-D-erythritol 2,4-cyclodiphosphate + 2 Reduced ferredoxin <=> 1-Hydroxy-2-methyl-2-butenyl 4-diphosphate + H2O + 2 Oxidized ferredoxin (R08689, EC 1.17.7.1). Catalysed by (E)-4-hydroxy-3-methylbut-2-enyl-diphosphate synthase: ispG (T7867_12490). Alternatively: 1-Hydroxy-2-methyl-2-butenyl 4-diphosphate + H2O + Oxidized flavodoxin <=> 2-C-Methyl-D-erythritol 2,4-cyclodiphosphate + Reduced flavodoxin (R10859, EC 1.17.7.3). Catalysed by (E)-4-hydroxy-3-methylbut-2-enyl-diphosphate synthase: ispG.
(7) 1-Hydroxy-2-methyl-2-butenyl 4-diphosphate => Isopentenyl diphosphate. 1-Hydroxy-2-methyl-2-butenyl 4-diphosphate + 2 Reduced ferredoxin + 2 H+ <=> Isopentenyl diphosphate + 2 Oxidized ferredoxin + H2O (R05884, EC 1.17.7.4). Catalysed by 4-hydroxy-3-methylbut-2-en-1-yl diphosphate reductase: T7867_04155, T7867_18090.
(8) Isopentenyl diphosphate <=> Dimethylallyl diphosphate. Reaction R01123. No gene is listed for this step.

## C10-C20 isoprenoid biosynthesis, bacteria (module M00364, partly present)
(1) Dimethylallyl diphosphate + Isopentenyl diphosphate => Geranyl diphosphate. Dimethylallyl diphosphate + Isopentenyl diphosphate <=> Diphosphate + Geranyl diphosphate (R01658, EC 2.5.1.1). Catalysed by geranylgeranyl diphosphate synthase, type II: T7867_04615.
(2) Geranyl diphosphate + Isopentenyl diphosphate => trans,trans-Farnesyl diphosphate. Geranyl diphosphate + Isopentenyl diphosphate <=> Diphosphate + trans,trans-Farnesyl diphosphate (R02003, EC 2.5.1.10). Catalysed by geranylgeranyl diphosphate synthase, type II: T7867_04615.
(3) trans,trans-Farnesyl diphosphate + Isopentenyl diphosphate => Geranylgeranyl diphosphate. trans,trans-Farnesyl diphosphate + Isopentenyl diphosphate <=> Diphosphate + Geranylgeranyl diphosphate (R02061, EC 2.5.1.29). Catalysed by geranylgeranyl diphosphate synthase, type II: T7867_04615.

## Further reactions
- Acetyl-CoA <=> Acetoacetyl-CoA. 2 Acetyl-CoA <=> CoA + Acetoacetyl-CoA (R00238, EC 2.3.1.9). Catalysed by acetyl-CoA C-acetyltransferase: T7867_18635.
- 1-Hydroxy-2-methyl-2-butenyl 4-diphosphate => Dimethylallyl diphosphate. Dimethylallyl diphosphate + 2 Oxidized ferredoxin + H2O <=> 1-Hydroxy-2-methyl-2-butenyl 4-diphosphate + 2 Reduced ferredoxin + 2 H+ (R08210, EC 1.17.7.4). Catalysed by 4-hydroxy-3-methylbut-2-en-1-yl diphosphate reductase: T7867_04155, T7867_18090.
- trans,trans-Farnesyl diphosphate => di-trans,poly-cis-Undecaprenyl diphosphate. trans,trans-Farnesyl diphosphate + 8 Isopentenyl diphosphate <=> di-trans,poly-cis-Undecaprenyl diphosphate + 8 Diphosphate (R06447, EC 2.5.1.31). Catalysed by undecaprenyl diphosphate synthase: T7867_07185.
- trans,trans-Farnesyl diphosphate => all-trans-Octaprenyl diphosphate. trans,trans-Farnesyl diphosphate + 5 Isopentenyl diphosphate <=> all-trans-Octaprenyl diphosphate + 5 Diphosphate (R09248, EC 2.5.1.90). Catalysed by octaprenyl-diphosphate synthase: T7867_09630.
- S-Farnesyl protein => Protein C-terminal S-farnesyl-L-cysteine. S-Farnesyl protein + H2O <=> Protein C-terminal S-farnesyl-L-cysteine + Peptide (R09845, EC 3.4.24.84). Catalysed by STE24 endopeptidase: T7867_09600.

## Compounds on the reference map, across all species
Pyruvate; Acetyl-CoA; D-Glyceraldehyde 3-phosphate; Isopentenyl diphosphate; Dimethylallyl diphosphate; Acetoacetyl-CoA; Geranyl diphosphate; Geranylgeranyl diphosphate; (S)-3-Hydroxy-3-methylglutaryl-CoA; (R)-Mevalonate; trans,trans-Farnesyl diphosphate; (R)-5-Phosphomevalonate; (2E,6E)-Farnesol; (R)-5-Diphosphomevalonate; all-trans-Hexaprenyl diphosphate; cis-1,4-Polyisoprene; 2-trans,6-trans-Farnesal; all-trans-Nonaprenyl diphosphate; all-trans-Octaprenyl diphosphate; all-trans-Heptaprenyl diphosphate; Protein C-terminal S-farnesyl-L-cysteine; di-trans,poly-cis-Undecaprenyl diphosphate; Protein C-terminal S-farnesyl-L-cysteine methyl ester; Phytyl diphosphate; ditrans,polycis-Polyprenyl diphosphate; Polyprenol; 2-C-Methyl-D-erythritol 4-phosphate; 4-(Cytidine 5'-diphospho)-2-C-methyl-D-erythritol; 2-Phospho-4-(cytidine 5'-diphospho)-2-C-methyl-D-erythritol; 1-Deoxy-D-xylulose 5-phosphate; 2-C-Methyl-D-erythritol 2,4-cyclodiphosphate; 1-Hydroxy-2-methyl-2-butenyl 4-diphosphate; Isoprene; 2-cis,6-trans-Farnesyl diphosphate; all-trans-Decaprenyl diphosphate; trans,octacis-Decaprenyl diphosphate; Farnesylcysteine; 2-cis,6-cis-Farnesyl diphosphate; tritrans,heptacis-Undecaprenyl diphosphate; trans,polycis-Polyprenyl diphosphate; S-Farnesyl protein; trans,trans-Farnesyl phosphate; Isopentenyl phosphate; (R)-Mevalonate 3-phosphate; (R)-Mevalonate 3,5-bisphosphate; trans-Anhydromevalonate 5-phosphate

## Related pathways
- Glycolysis / Gluconeogenesis; Ubiquinone and other terpenoid-quinone biosynthesis; Cysteine and methionine metabolism; Carotenoid biosynthesis
